Organism: Aegilops tauschii
Source: MapMan bin assignment (PLAZA 5.0)

Genes assigned to this bin (1):
- AET6Gv20598400

MapMan bin: Cellular respiration > tricarboxylic acid cycle > succinyl-CoA ligase heterodimer > subunit beta
Identifier: 2.3.5.2
Parent bin: Cellular respiration > tricarboxylic acid cycle > succinyl-CoA ligase heterodimer
